EMBL GEMs Bacillus hemicellulosilyticus JCM 9152: Pentose phosphate pathway
Organism: Bacillus hemicellulosilyticus JCM 9152
9 reactions and 7 genes.
The model file names no subsystems; reactions are grouped by the subsystem or pathway that their identifiers have in BiGG, VMH, KEGG or MetaCyc, so a group may be only a fragment of its pathway.

reaction | equation | compartment | EC | gene rule | PMID
2-dehydro-3-deoxy-phosphogluconate aldolase | 2-Dehydro-3-deoxy-D-gluconate 6-phosphate -> Glyceraldehyde 3-phosphate + Pyruvate | cytosol | 4.1.2.55 | WP_035344202.1 | -
Transaldolase | Glyceraldehyde 3-phosphate + Sedoheptulose 7-phosphate <-> D-Erythrose 4-phosphate + D-Fructose 6-phosphate | cytosol | 2.2.1.2 | - | -
Transketolase | D-Erythrose 4-phosphate + D-Xylulose 5-phosphate <-> D-Fructose 6-phosphate + Glyceraldehyde 3-phosphate | cytosol | 2.2.1.1 | WP_035343887.1 | -
Transketolase | Alpha-D-Ribose 5-phosphate + D-Xylulose 5-phosphate <-> Glyceraldehyde 3-phosphate + Sedoheptulose 7-phosphate | cytosol | 2.2.1.1 | WP_035343887.1 | -
Glucose 6-phosphate dehydrogenase | D-Glucose 6-phosphate + Nicotinamide adenine dinucleotide phosphate <-> 6-phospho-D-glucono-1,5-lactone + H+ + Nicotinamide adenine dinucleotide phosphate - reduced | cytosol | 1.1.1.49 | WP_035343422.1 | -
6-phosphogluconolactonase | 6-phospho-D-glucono-1,5-lactone + H2O -> 6-Phospho-D-gluconate + H+ | cytosol | 3.1.1.31 | WP_052016139.1 | -
Phosphogluconate dehydrogenase | 6-Phospho-D-gluconate + Nicotinamide adenine dinucleotide phosphate -> CO2 + Nicotinamide adenine dinucleotide phosphate - reduced + D-Ribulose 5-phosphate | cytosol | 1.1.1.44 | WP_035343379.1 | -
Ribulose 5-phosphate 3-epimerase | D-Ribulose 5-phosphate <-> D-Xylulose 5-phosphate | cytosol | 5.1.3.1 | WP_035340504.1 | -
Glucose 6 phosphate isomerase | D-Glucose 6-phosphate <-> Beta D glucose 6 phosphate | cytosol | 5.3.1.9 | WP_035342895.1 | -

Genes: WP_035344202.1, WP_035343422.1, WP_035342895.1, WP_035343379.1, WP_052016139.1, WP_035340504.1, WP_035343887.1